Glycolate and Glyoxylate Degradation (SMP0406137)

Organism: Fusobacterium periodonticum 1_1_41FAA
Category: Metabolite Pathway / Metabolic
Propagated by homology from SMP0000847

Description:
Glycolic acid is introduced into the cytoplasm through either a glycolate / lactate:H+ symporter or a acetate / glycolate transporter. Once inside, glycolic acid reacts with an oxidized electron-transfer flavoprotein through a glycolate oxidase resulting in a reduced acceptor and glyoxylic acid. Glyoxylic acid can also be obtained from the introduction of glyoxylic acid. It can also be obtained from the metabolism of (S)-allantoin. S-allantoin is introduced into the cytoplasm through a purine and pyrimidine transporter(allantoin specific). Once inside, the compound reacts with water through a allantoinase resulting in hydrogen ion and allantoic acid. Allantoic acid then reacts with water and hydrogen ion through a allantoate amidohydrolase resulting in a carbon dioxide, ammonium and S-ureidoglycine. The latter compound reacts with water through a S-ureidoglycine aminohydrolase resulting in ammonium and S-ureidoglycolic acid which in turn reacts with a Ureidoglycolate lyase resulting in urea and glyoxylic acid. Glyoxylic acid can either be metabolized into L-malic acid by a reaction with acetyl-CoA and Water through a malate synthase G which also releases hydrogen ion and Coenzyme A. L-malic acid is then incorporated into the TCA cycle. Glyoxylic acid can also be metabolized by glyoxylate carboligase, releasing a carbon dioxide and tartronate semialdehyde. The latter compound is then reduced by an NADH driven tartronate semialdehyde reductase 2 resulting in glyceric acid. Glyceric acid is phosphorylated by a glycerate kinase 2 resulting in a 3-phosphoglyceric acid. This compound is then integrated into various other pathways: cysteine biosynthesis, serine biosynthesis and glycolysis and pyruvate dehydrogenase.

Proteins:
Sodium/proline symporter; Dihydroorotase; Oxidoreductase; Glutamine--fructose-6-phosphate aminotransferase [isomerizing]; Pyruvate dehydrogenase

Genes in the diagram:
HMPREF0400_00512, HMPREF0400_01749, HMPREF0400_01694, HMPREF0400_02181, HMPREF0400_01030, HMPREF0400_00773, pyrC, HMPREF0400_01469, HMPREF0400_01650, HMPREF0400_01751, HMPREF0400_02034, rnfC, HMPREF0400_02110, glmS

Compounds and other labels in the diagram:
(S)-(+)-allantoin; (S)-Ureidoglycolic acid; 3-Phosphoglyceric acid; Acetyl-CoA; Adenosine diphosphate; Adenosine triphosphate; Allantoic acid; Allantoin; Ammonium; an oxidized electron-transfer flavoprotein ; Carbon dioxide; Coenzyme A; Glyceric acid; Glycerol; Glycolic acid; Glyoxylic acid; Hemin; Hydrogen Ion; L-Malic acid; Lipopolysaccharide; Malate ; NAD; NADH; Protein; Reduced acceptor; S-ureidoglycine; Tartronate semialdehyde; Water